L-lysine biosynthesis via DAP pathway in Actinomadura kijaniata

Class: Amino-acid biosynthesis. Proteins placed by automatic annotation (unreviewed entries).

Sub-pathway: (S)-tetrahydrodipicolinate from L-aspartate
Step 1 of 4: aspartate kinase (EC 2.7.2.4). Genes: HNR61_002194 (A0A7W3LLX6)
  L-aspartate + ATP = 4-phospho-L-aspartate + ADP [RHEA:23776]
Step 2 of 4: aspartate-semialdehyde dehydrogenase (EC 1.2.1.11). Genes: asd (HNR61_001487, A0A7W3QJW2)
  L-aspartate 4-semialdehyde + phosphate + NADP(+) = 4-phospho-L-aspartate + NADPH + H(+) [RHEA:24284]
Step 3 of 4: 4-hydroxy-tetrahydrodipicolinate synthase (EC 4.3.3.7). Genes: dapA (HNR61_001214, A0A7W3QJR0)
  L-aspartate 4-semialdehyde + pyruvate = (2S,4S)-4-hydroxy-2,3,4,5-tetrahydrodipicolinate + H2O + H(+) [RHEA:34171]
Step 4 of 4: 4-hydroxy-tetrahydrodipicolinate reductase (EC 1.17.1.8). Genes: dapB (HNR61_001196, A0A7W3LK80)
  (S)-2,3,4,5-tetrahydrodipicolinate + NAD(+) + H2O = (2S,4S)-4-hydroxy-2,3,4,5-tetrahydrodipicolinate + NADH + H(+) [RHEA:35323]
  (S)-2,3,4,5-tetrahydrodipicolinate + NADP(+) + H2O = (2S,4S)-4-hydroxy-2,3,4,5-tetrahydrodipicolinate + NADPH + H(+) [RHEA:35331]

Sub-pathway: LL-2,6-diaminopimelate from (S)-tetrahydrodipicolinate (succinylase route)
Step 1 of 3: 2,3,4,5-tetrahydropyridine-2,6-dicarboxylate N-succinyltransferase (EC 2.3.1.117). Genes: dapD (HNR61_002479, A0A7W3QLC6)
  (S)-2,3,4,5-tetrahydrodipicolinate + succinyl-CoA + H2O = (S)-2-succinylamino-6-oxoheptanedioate + CoA [RHEA:17325]

Sub-pathway: DL-2,6-diaminopimelate from LL-2,6-diaminopimelate
Step 1 of 1: diaminopimelate epimerase (EC 5.1.1.7). Genes: dapF (HNR61_001265, A0A7W3LKC8)
  (2S,6S)-2,6-diaminopimelate = meso-2,6-diaminopimelate [RHEA:15393]

Sub-pathway: L-lysine from DL-2,6-diaminopimelate
Step 1 of 1: diaminopimelate decarboxylase (EC 4.1.1.20). Genes: lysA (HNR61_003007, A0A7W3LNG3), lysA (HNR61_003600, A0A7W3LPT5)
  meso-2,6-diaminopimelate + H(+) = L-lysine + CO2 [RHEA:15101]
